UDP-N-acetyl-alpha-D-glucosamine biosynthesis in Nocardia yunnanensis

Class: Nucleotide-sugar biosynthesis. Proteins placed by automatic annotation (unreviewed entries).

Sub-pathway: UDP-N-acetyl-alpha-D-glucosamine from N-acetyl-alpha-D-glucosamine 1-phosphate
Step 1 of 1: UDP-N-acetylglucosamine diphosphorylase (EC 2.7.7.23); glucosamine-1-phosphate N-acetyltransferase (EC 2.3.1.157). Genes: glmU (D7D52_02375, A0A386Z533)
  N-acetyl-alpha-D-glucosamine 1-phosphate + UTP + H(+) = UDP-N-acetyl-alpha-D-glucosamine + diphosphate [RHEA:13509]
  alpha-D-glucosamine 1-phosphate + acetyl-CoA = N-acetyl-alpha-D-glucosamine 1-phosphate + CoA + H(+) [RHEA:13725]
